Organism: Lentzea waywayandensis. Proteins placed by automatic annotation (unreviewed entries).

Sub-pathway: L-serine from 3-phospho-D-glycerate
Step 1 of 3: phosphoglycerate dehydrogenase (EC 1.1.1.95); 2-oxoglutarate reductase (EC 1.1.1.399). Genes: SAMN04488564_103864 (A0A1I6E4J7)
  (2R)-3-phosphoglycerate + NAD(+) = 3-phosphooxypyruvate + NADH + H(+) [RHEA:12641]
  (R)-2-hydroxyglutarate + NAD(+) = 2-oxoglutarate + NADH + H(+) [RHEA:49612]
Step 2 of 3: phosphoserine transaminase (EC 2.6.1.52). Genes: serC (SAMN04488564_11698, A0A1I6FGC7)
  O-phospho-L-serine + 2-oxoglutarate = 3-phosphooxypyruvate + L-glutamate [RHEA:14329]
  4-(phosphooxy)-L-threonine + 2-oxoglutarate = (R)-3-hydroxy-2-oxo-4-phosphooxybutanoate + L-glutamate [RHEA:16573]
Step 3 of 3: phosphoserine phosphatase (EC 3.1.3.3). Genes: SAMN04488564_106244 (A0A1I6EY29)
  O-phospho-L-serine + H2O = L-serine + phosphate [RHEA:21208]
  O-phospho-D-serine + H2O = D-serine + phosphate [RHEA:24873]

Pathway: L-serine biosynthesis (amino-acid biosynthesis) in Lentzea waywayandensis.
